Organism: Streptomyces zhaozhouensis. Proteins placed by automatic annotation (unreviewed entries).

Sub-pathway: IMP from hypoxanthine
Step 1 of 1: hypoxanthine phosphoribosyltransferase (EC 2.4.2.8). Genes: SAMN06297387_10961 (A0A286DWX2)
  IMP + diphosphate = hypoxanthine + 5-phospho-alpha-D-ribose 1-diphosphate [RHEA:17973]
  GMP + diphosphate = guanine + 5-phospho-alpha-D-ribose 1-diphosphate [RHEA:25424]

Pathway: IMP biosynthesis via salvage pathway (purine metabolism) in Streptomyces zhaozhouensis.
